Fatty acid beta-oxidation in Schinkia azotoformans LMG 9581

Class: Lipid metabolism. Proteins placed by automatic annotation (unreviewed entries).

Member: 3-hydroxyacyl-CoA dehydrogenase (EC 1.1.1.35). Genes: BAZO_07994 (K6D5K5)
  a (3S)-3-hydroxyacyl-CoA + NAD(+) = a 3-oxoacyl-CoA + NADH + H(+) [RHEA:22432]
